# PH01006106G0050 targets

Organism: Phyllostachys heterocycla
Source: PlantRegMap
Method: promoter motif matches that lie in conserved elements or pass the FunTFBS conservation filter

Targets with a functional binding site (FunTFBS) (41):
PH01000133G0200, PH01001659G0260, PH01005293G0040, PH01002392G0160, PH01000049G2360, PH01002739G0330, PH01000108G1000, PH01004521G0090, PH01003996G0070, PH01000130G0110, PH01000875G0180, PH01001065G0460, PH01003057G0130, PH01001552G0320, PH01002571G0300, PH01000150G1150, PH01002580G0030, PH01001113G0110, PH01001588G0450, PH01001175G0040, PH01000289G1080, PH01001342G0160, PH01001078G0420, PH01004598G0010, PH01004045G0170,
PH01002561G0240, PH01000114G0970, PH01000428G0370, PH01000589G0750, PH01000223G0040, PH01002440G0180, PH01000397G0740, PH01000198G1100, PH01000356G0990, PH01000283G0400, PH01003974G0030, PH01001347G0250, PH01000624G0480, PH01000008G1530, PH01001592G0080, PH01003807G0140

Targets with a motif in a conserved element (72):
PH01001288G0390 PH01000175G0990 PH01000981G0170 PH01000656G0690 PH01001141G0100 PH01003798G0070 PH01000386G0730 PH01001920G0050 PH01000014G2340 PH01002076G0320 PH01003942G0010 PH01000135G1210 PH01000603G0050 PH01005142G0050 PH01000932G0110 PH01002207G0220 PH01001936G0100 PH01003660G0030 PH01000000G0910 PH01000145G0330 PH01003475G0030 PH01000143G0730 PH01000936G0260 PH01000357G1050 PH01001155G0260
PH01000038G1330 PH01000325G0810 PH01005488G0040 PH01004885G0050 PH01000323G0500 PH01000022G1070 PH01000479G0310 PH01001425G0460 PH01000614G0160 PH01000174G0590 PH01002113G0110 PH01000201G0400 PH01000668G0080 PH01000056G1500 PH01000121G0290 PH01000811G0200 PH01000653G0090 PH01002100G0310 PH01000359G0930 PH01000928G0240 PH01002847G0050 PH01001413G0320 PH01000053G1380 PH01000493G0150 PH01000000G0980
PH01000085G0420 PH01000037G1560 PH01000011G2670 PH01000239G0530 PH01001689G0020 PH01000521G0550 PH01000430G0530 PH01000154G1220 PH01000717G0380 PH01000000G0960 PH01000012G1900 PH01000685G0780 PH01001858G0020 PH01000666G0360 PH01000160G0940 PH01001758G0190 PH01002764G0170 PH01000853G0020 PH01000173G0470 PH01004930G0010 PH01000871G0650 PH01000721G0380
